Adenosylcobalamin biosynthesis in Caldisphaera lagunensis DSM 15908

Class: Cofactor biosynthesis. Proteins placed by automatic annotation (unreviewed entries).

Sub-pathway: adenosylcobalamin from cob(II)yrinate a,c-diamide
Step 7 of 7: adenosylcobinamide-GDP ribazoletransferase (EC 2.7.8.26). Genes: cobS (Calag_1123, L0ACR2)
  alpha-ribazole + adenosylcob(III)inamide-GDP = adenosylcob(III)alamin + GMP + H(+) [RHEA:16049]
  alpha-ribazole 5'-phosphate + adenosylcob(III)inamide-GDP = adenosylcob(III)alamin 5'-phosphate + GMP + H(+) [RHEA:23560]

Not placed at a step:
Other members. Genes: cobD (Calag_1124, L0AAE6)
